Organism: Sus scrofa

Inferred computationally, by protein orthology, from the curated human pathway; names of forms and residue numbers follow that pathway's proteins.

Steps in order:

1. FXI + kininogen -> FXI:kininogen
Equation: factor XI + KNG1(19-644) -> factor XI:kininogen
Takes place in: extracellular region
Where:
  factor XI = complex of 2 F11(19-625)
  factor XI:kininogen = complex of factor XI, KNG1(19-644)
References, PMID: 9226169, 11307829, 37813198, 37068593, 36254255, 12944405, 11733491, 35815349
Followed by: step 2

2. FXI:kininogen binds GPIb:IX:V
Equation: factor XI:kininogen [extracellular region] + GPIb-IX-V [plasma membrane] -> FXI:KNG1:GPIb:IX:V [plasma membrane]
Where:
  GPIb-IX-V = complex of 2 GPIb, GP5, 2 GP9
  GPIb = complex of 2 GP1BB, Ghost homologue of GP1BA
  FXI:KNG1:GPIb:IX:V = complex of KNG1(19-644), GPIb-IX-V, factor XI
References, PMID: 29619369, 15317813, 37813198, 10501658, 37068593, 12952972, 12944405, 11733491
Followed by: step 3

3. factor XI:kininogen:GPIb:IX:V complex -> factor XIa:kininogen:GPIb:IX:V complex (XIIa catalyst)
Equation: FXI:KNG1:GPIb:IX:V -> FXIa:KNG1:GPIb:IX:V
Takes place in: plasma membrane
Catalyst: factor XIIa [extracellular region], serine-type endopeptidase activity (EC 3.4.21.-)
Where:
  FXIa:KNG1:GPIb:IX:V = complex of KNG1(19-644), factor XIa, GPIb-IX-V
  factor XIa = complex of 2 F11(19-387), 2 F11(388-625)
  factor XIIa = complex of F12(373-615), F12(20-372)
References, PMID: 893417, 20634381, 12167623, 3017409, 33471623, 20005807, 15317813, 25039405, 1998667, 14691562, 12944405, 588558
Follows, from another pathway: factor XII -> factor XIIa (autocatalysis on polyanionic molecules); FXII activation; KLKB1:KNG1:(C1QBP,C1QBP:KRT1, PLAUR:KRT1):FXII -> FXIIa + KLKB1:KNG1:(C1QBP, C1QBP:KRT1, PLAUR:KRT1); kallikrein:KNG1:(C1QBP,C1QBP:KRT1, PLAUR:KRT1):FXII -> FXIIa + kallikrein:KNG1:(C1QBP, C1QBP:KRT1, PLAUR:KRT1)
Followed by: step 5

4. factor XI:platelet glycoprotein (GP) Ib:IX:V complex -> factor XIa:platelet glycoprotein (GP) Ib:IX:V complex (XIIa catalyst)
Equation: factor XI:GPIb-IX-V complex -> factor XIa:GPIb:GPIX:GPV complex
Takes place in: plasma membrane
Catalyst: factor XIIa [extracellular region], serine-type endopeptidase activity (EC 3.4.21.-)
Where:
  factor XI:GPIb-IX-V complex = complex of factor XI, GPIb-IX-V
  factor XIa:GPIb:GPIX:GPV complex = complex of factor XIa, GPIb-IX-V
References, PMID: 20634381, 12167623, 20005807, 1998667, 11830581, 14691562, 14996700, 588558, 893417, 3017409, 33471623, 15317813, 25039405
Follows, from another pathway: factor XI + platelet glycoprotein (GP) Ib:IX:V complex -> factor XI:platelet glycoprotein (GP) Ib:IX:V complex; factor XII -> factor XIIa (autocatalysis on polyanionic molecules); FXII activation; KLKB1:KNG1:(C1QBP,C1QBP:KRT1, PLAUR:KRT1):FXII -> FXIIa + KLKB1:KNG1:(C1QBP, C1QBP:KRT1, PLAUR:KRT1); kallikrein:KNG1:(C1QBP,C1QBP:KRT1, PLAUR:KRT1):FXII -> FXIIa + kallikrein:KNG1:(C1QBP, C1QBP:KRT1, PLAUR:KRT1)
Followed by: step 5
Leads on, in another pathway, to: factor XIa binds PAI-1; factor XIa binds C1 Inh; factor XIa binds PN2; activation of factor IX (factor XIa catalyst)

5. activation of factor IX (kallikrein catalyst)
Equation: 12xCbxE-3D-F9(47-461) -> factor IXa + F9(192-226)
Takes place in: extracellular region
Catalyst: Plasma kallikrein, serine-type endopeptidase activity (EC 3.4.21.-)
Where:
  12xCbxE-3D-F9(47-461): with L-gamma-carboxyglutamic acid at 86, L-gamma-carboxyglutamic acid at 82, L-gamma-carboxyglutamic acid at 79, L-gamma-carboxyglutamic acid at 76, L-gamma-carboxyglutamic acid at 73, L-gamma-carboxyglutamic acid at 72, L-gamma-carboxyglutamic acid at 67, L-gamma-carboxyglutamic acid at 66, L-gamma-carboxyglutamic acid at 63, L-gamma-carboxyglutamic acid at 61, L-gamma-carboxyglutamic acid at 54, L-gamma-carboxyglutamic acid at 53, (2S,3R)-3-hydroxyaspartic acid at 110
  factor IXa = complex of 12xCbxE-3D-HC-C178-F9(47-191), HC-C335-F9(227-461)
  12xCbxE-3D-HC-C178-F9(47-191): with L-gamma-carboxyglutamic acid at 86, L-gamma-carboxyglutamic acid at 82, L-gamma-carboxyglutamic acid at 79, L-gamma-carboxyglutamic acid at 76, L-gamma-carboxyglutamic acid at 73, L-gamma-carboxyglutamic acid at 72, L-gamma-carboxyglutamic acid at 67, L-gamma-carboxyglutamic acid at 66, L-gamma-carboxyglutamic acid at 63, L-gamma-carboxyglutamic acid at 61, L-gamma-carboxyglutamic acid at 54, L-gamma-carboxyglutamic acid at 53, (2S,3R)-3-hydroxyaspartic acid at 110, L-cystine (cross-link) at 178
  HC-C335-F9(227-461): with L-cystine (cross-link) at 335
  Plasma kallikrein = complex of KLKB1(391-638), KLKB1(20-390)
References, PMID: 2248955, 20634381, 33397811, 20004170, 31971571, 31766871, 33351111, 37813198, 37068593, 30801944, 24759143, 659613
Follows, from another pathway: factor XI:platelet glycoprotein (GP) Ib:IX:V complex -> factor XIa:platelet glycoprotein (GP) Ib:IX:V complex (thrombin catalyst); FIX is secreted

Members (8): F11, F12, F9, GP1BB, GP5, GP9, KLKB1, KNG1

Pathway: FXIIa, PKa activate coagulation factors
Reactome R-SSC-9935598

Part of: Regulation of clotting cascade

References, PMID: 21297000, 11171549, 20634381, 21821705, 18000168, 33397811, 25339356, 15351846, 24408325, 26950760, 36701760, 41026970, 23386129, 16514058, 40890099, 26565070